Peptidoglycan recycling in Leifsonia naganoensis

Class: Cell wall biogenesis. Proteins placed by automatic annotation (unreviewed entries).

Member: anhydro-N-acetylmuramic acid kinase (EC 2.7.1.170). Genes: anmK (HNR14_001457, A0A853DKF4)
  1,6-anhydro-N-acetyl-beta-muramate + ATP + H2O = N-acetyl-D-muramate 6-phosphate + ADP + H(+) [RHEA:24952]
